Pyridoxine 5'-phosphate biosynthesis in Leptospira wolbachii serovar Codice str. CDC

Class: Cofactor biosynthesis. Proteins placed by automatic annotation (unreviewed entries).

Sub-pathway: pyridoxine 5'-phosphate from D-erythrose 4-phosphate
Step 3 of 5: phosphoserine transaminase (EC 2.6.1.52). Genes: serC (LEP1GSC195_0112, R9A5M6)
  O-phospho-L-serine + 2-oxoglutarate = 3-phosphooxypyruvate + L-glutamate [RHEA:14329]
  4-(phosphooxy)-L-threonine + 2-oxoglutarate = (R)-3-hydroxy-2-oxo-4-phosphooxybutanoate + L-glutamate [RHEA:16573]
Step 5 of 5: pyridoxine 5'-phosphate synthase (EC 2.6.99.2). Genes: pdxJ (LEP1GSC195_2860, R9A0T6)
  3-amino-2-oxopropyl phosphate + 1-deoxy-D-xylulose 5-phosphate = pyridoxine 5'-phosphate + phosphate + 2 H2O + H(+) [RHEA:15265]
